Organism: Pseudidiomarina planktonica. Proteins placed by automatic annotation (unreviewed entries).

Sub-pathway: acetoacetate and fumarate from L-phenylalanine
Step 1 of 6: phenylalanine 4-monooxygenase (EC 1.14.16.1). Genes: SAMN06297229_1105 (A0A1Y6EQ44)
  (6R)-L-erythro-5,6,7,8-tetrahydrobiopterin + L-phenylalanine + O2 = (4aS,6R)-4a-hydroxy-L-erythro-5,6,7,8-tetrahydrobiopterin + L-tyrosine [RHEA:20273]

Pathway: L-phenylalanine degradation (amino-acid degradation) in Pseudidiomarina planktonica.
